Chromatin organisation > post-translational histone modification > histone acetylation > NuA4 histone acetyltransferase complex > assembly platform
Chara braunii, MapMan bin assignment (PLAZA 5.0)

Identifier: 12.3.1.1.2
Parent bin: Chromatin organisation > post-translational histone modification > histone acetylation > NuA4 histone acetyltransferase complex
Child terms with annotated genes: Chromatin organisation > post-translational histone modification > histone acetylation > NuA4 histone acetyltransferase complex > assembly platform > platform component EAF1 (1); Chromatin organisation > post-translational histone modification > histone acetylation > NuA4 histone acetyltransferase complex > assembly platform > assembly platform component TRA1 (1)

Chromatin organisation > post-translational histone modification > histone acetylation > NuA4 histone acetyltransferase complex > assembly platform > platform component EAF1 (1):
CBR_g6670

Chromatin organisation > post-translational histone modification > histone acetylation > NuA4 histone acetyltransferase complex > assembly platform > assembly platform component TRA1 (1):
CBR_g31691
